L-leucine biosynthesis in Corynebacterium lipophiloflavum DSM 44291

Class: Amino-acid biosynthesis. Proteins placed by automatic annotation (unreviewed entries).

Sub-pathway: L-leucine from 3-methyl-2-oxobutanoate
Step 1 of 4: 2-isopropylmalate synthase (EC 2.3.3.13). Genes: leuA (HMPREF0298_1971, C0XU51)
  3-methyl-2-oxobutanoate + acetyl-CoA + H2O = (2S)-2-isopropylmalate + CoA + H(+) [RHEA:21524]
Step 2 of 4: 3-isopropylmalate dehydratase (EC 4.2.1.33). Genes: leuC (HMPREF0298_0407, C0XPN7), leuD (HMPREF0298_0408, C0XPN8)
  (2R,3S)-3-isopropylmalate = (2S)-2-isopropylmalate [RHEA:32287]
Step 3 of 4: 3-isopropylmalate dehydrogenase (EC 1.1.1.85). Genes: leuB (HMPREF0298_0381, C0XPL1)
  (2R,3S)-3-isopropylmalate + NAD(+) = 4-methyl-2-oxopentanoate + CO2 + NADH [RHEA:32271]
Step 4 of 4: branched-chain-amino-acid transaminase (EC 2.6.1.42). Genes: ilvE (HMPREF0298_1190, C0XRX0)
  L-valine + 2-oxoglutarate = 3-methyl-2-oxobutanoate + L-glutamate [RHEA:24813]
  L-isoleucine + 2-oxoglutarate = (S)-3-methyl-2-oxopentanoate + L-glutamate [RHEA:24801]
  L-leucine + 2-oxoglutarate = 4-methyl-2-oxopentanoate + L-glutamate [RHEA:18321]
